Organism: Flavobacterium gillisiae. Proteins placed by automatic annotation (unreviewed entries).

Sub-pathway: L-lysine from L-alpha-aminoadipate (fungal route)
Step 3 of 3: saccharopine dehydrogenase (NAD(+), L-lysine-forming) (EC 1.5.1.7). Genes: SAMN05443667_104101 (A0A1H4AYS0)
  L-saccharopine + NAD(+) + H2O = L-lysine + 2-oxoglutarate + NADH + H(+) [RHEA:12440]

Pathway: L-lysine biosynthesis via AAA pathway (amino-acid biosynthesis) in Flavobacterium gillisiae.
